Organism: Gemmatimonadaceae bacterium strain 138, genome GCA_030623315.1 (Other_Bacteria); 1 of 33 orthologous groups of one pathway present.

- Rpl7Ae, Ribosomal protein L7Ae (RNA K-turn-binding protein) (COG1358): Strain138_001384 (WKW12110.1, 111 aa)
Not found in this genome: RPP1A (COG2058), RPL13 (COG4352), RPL14A (COG2163), RPL15A (COG1632), RPL18A (COG1727), RPL19A (COG2147), RPL20A (COG2157), RPL21A (COG2139), RPL24A (COG2075), RPL30E (COG1911), RPL31A (COG2097), Rpl32e (COG1717), RPL34A (COG2174), Rpl35A (COG2451), RPL43A (COG1997), RPL37A (COG2126), RPL39 (COG2167), RPL40A (COG1552), RPL42A (COG1631), RPS3A (COG1890), RPS4A (COG1471), RPS6A (COG2125), RPS8A (COG2007), RPS17A (COG1383), RPS19A (COG2238), RPS24A (COG2004), RPS25 (COG4901), RPS26B (COG4830), RPS27ae (COG1998), RPS27A (COG2051), RPS28A (COG2053), RPS30 (COG4919)

Pathway or system: Archaeal ribosomal proteins.
